Aminoacyl-tRNA biosynthesis - Rhodococcus rhodochrous
KEGG pathway rrt00970
Organism: Rhodococcus rhodochrous (Prokaryotes > Bacteria > Actinomycetota > Rhodococcus)
Derived from the reference map by orthology, which does not show that the pathway is active here.
Class: Genetic Information Processing > Translation

Reactions:
- L-Tyrosine => L-Tyrosyl-tRNA(Tyr). ATP + L-Tyrosine + tRNA(Tyr) <=> AMP + Diphosphate + L-Tyrosyl-tRNA(Tyr) (R02918, EC 6.1.1.1). Catalysed by tyrosyl-tRNA synthetase: tyrS (4535765_02766).
- L-Alanine => L-Alanyl-tRNA. ATP + L-Alanine + tRNA(Ala) <=> AMP + Diphosphate + L-Alanyl-tRNA (R03038, EC 6.1.1.7). Catalysed by alanyl-tRNA synthetase: alaS (4535765_02162).
- L-Arginine => L-Arginyl-tRNA(Arg). ATP + L-Arginine + tRNA(Arg) <=> AMP + Diphosphate + L-Arginyl-tRNA(Arg) (R03646, EC 6.1.1.19). Catalysed by arginyl-tRNA synthetase: argS (4535765_01678).
- L-Asparaginyl-tRNA(Asn) => L-Aspartyl-tRNA(Asn). L-Asparaginyl-tRNA(Asn) + L-Glutamate + Orthophosphate + ADP <=> L-Aspartyl-tRNA(Asn) + L-Glutamine + ATP + H2O (R04212, EC 6.3.5.6). Catalysed by aspartyl-tRNA(Asn)/glutamyl-tRNA(Gln) amidotransferase subunit A: gatA_1 (4535765_00294), gatA_2 (4535765_00589), gatA_5 (4535765_03180), gatA_6 (4535765_03538); aspartyl-tRNA(Asn)/glutamyl-tRNA(Gln) amidotransferase subunit B: gatB (4535765_03174); aspartyl-tRNA(Asn)/glutamyl-tRNA(Gln) amidotransferase subunit C: gatC (4535765_03181).
- L-Cysteine => L-Cysteinyl-tRNA(Cys). ATP + L-Cysteine + tRNA(Cys) <=> AMP + Diphosphate + L-Cysteinyl-tRNA(Cys) (R03650, EC 6.1.1.16). Catalysed by cysteinyl-tRNA synthetase: cysS (4535765_00551).
- Glutaminyl-tRNA => L-Glutamyl-tRNA(Gln). Glutaminyl-tRNA + L-Glutamate + Orthophosphate + ADP <=> L-Glutamyl-tRNA(Gln) + L-Glutamine + ATP + H2O (R03905, EC 6.3.5.7). Catalysed by aspartyl-tRNA(Asn)/glutamyl-tRNA(Gln) amidotransferase subunit A: gatA_1, gatA_2, gatA_5, gatA_6; aspartyl-tRNA(Asn)/glutamyl-tRNA(Gln) amidotransferase subunit B: gatB; aspartyl-tRNA(Asn)/glutamyl-tRNA(Gln) amidotransferase subunit C: gatC.
- Glycine => Glycyl-tRNA(Gly). ATP + Glycine + tRNA(Gly) <=> AMP + Diphosphate + Glycyl-tRNA(Gly) (R03654, EC 6.1.1.14). Catalysed by glycyl-tRNA synthetase: glyQS (4535765_03089).
- L-Histidine => L-Histidyl-tRNA(His). ATP + L-Histidine + tRNA(His) <=> AMP + Diphosphate + L-Histidyl-tRNA(His) (R03655, EC 6.1.1.21). Catalysed by histidyl-tRNA synthetase: hisS (4535765_02138).
- L-Isoleucine => L-Isoleucyl-tRNA(Ile). ATP + L-Isoleucine + tRNA(Ile) <=> AMP + Diphosphate + L-Isoleucyl-tRNA(Ile) (R03656, EC 6.1.1.5). Catalysed by isoleucyl-tRNA synthetase: ileS (4535765_02957).
- L-Leucine => L-Leucyl-tRNA. ATP + L-Leucine + tRNA(Leu) <=> AMP + Diphosphate + L-Leucyl-tRNA (R03657, EC 6.1.1.4). Catalysed by leucyl-tRNA synthetase: leuS (4535765_04895).
- L-Lysine => L-Lysyl-tRNA. ATP + L-Lysine + tRNA(Lys) <=> AMP + Diphosphate + L-Lysyl-tRNA (R03658, EC 6.1.1.6). Catalysed by lysyl-tRNA synthetase, class II: lysS_1 (4535765_00090), lysS_2 (4535765_00526).
- L-Methionine => L-Methionyl-tRNA. ATP + L-Methionine + tRNA(Met) <=> AMP + Diphosphate + L-Methionyl-tRNA (R03659, EC 6.1.1.10). Catalysed by methionyl-tRNA synthetase: metS1 (4535765_01088).
- L-Methionyl-tRNA + 10-Formyltetrahydrofolate <=> Tetrahydrofolate + N-Formylmethionyl-tRNA (R03940, EC 2.1.2.9). Catalysed by methionyl-tRNA formyltransferase: fmt (4535765_02194).
- L-Phenylalanine => L-Phenylalanyl-tRNA(Phe). ATP + L-Phenylalanine + tRNA(Phe) <=> AMP + Diphosphate + L-Phenylalanyl-tRNA(Phe) (R03660, EC 6.1.1.20). Catalysed by phenylalanyl-tRNA synthetase alpha chain: pheS (4535765_02784); phenylalanyl-tRNA synthetase beta chain: pheT (4535765_02783).
- L-Proline => L-Prolyl-tRNA(Pro). ATP + L-Proline + tRNA(Pro) <=> AMP + Diphosphate + L-Prolyl-tRNA(Pro) (R03661, EC 6.1.1.15). Catalysed by prolyl-tRNA synthetase: proS_2 (4535765_01957).
- L-Serine => L-Seryl-tRNA(Ser). ATP + L-Serine + tRNA(Ser) <=> AMP + Diphosphate + L-Seryl-tRNA(Ser) (R03662, EC 6.1.1.11). Catalysed by seryl-tRNA synthetase: serS (4535765_00180).
- L-Threonine => L-Threonyl-tRNA(Thr). ATP + L-Threonine + tRNA(Thr) <=> AMP + Diphosphate + L-Threonyl-tRNA(Thr) (R03663, EC 6.1.1.3). Catalysed by threonyl-tRNA synthetase: thrS (4535765_02111).
- L-Tryptophan => L-Tryptophanyl-tRNA(Trp). ATP + L-Tryptophan + tRNA(Trp) <=> AMP + Diphosphate + L-Tryptophanyl-tRNA(Trp) (R03664, EC 6.1.1.2). Catalysed by tryptophanyl-tRNA synthetase: trpS (4535765_03426).
- L-Valine => L-Valyl-tRNA(Val). ATP + L-Valine + tRNA(Val) <=> AMP + Diphosphate + L-Valyl-tRNA(Val) (R03665, EC 6.1.1.9). Catalysed by valyl-tRNA synthetase: valS (4535765_01860).
- L-Aspartate => L-Aspartyl-tRNA(Asp). tRNA(Asp) + L-Aspartate + ATP <=> L-Aspartyl-tRNA(Asp) + Diphosphate + AMP (R05577, EC 6.1.1.12). Catalysed by aspartyl-tRNA synthetase: aspS (4535765_02157).
- L-Glutamate => L-Glutamyl-tRNA(Glu). tRNA(Glu) + L-Glutamate + ATP <=> L-Glutamyl-tRNA(Glu) + Diphosphate + AMP (R05578, EC 6.1.1.17). Catalysed by glutamyl-tRNA synthetase: gltX_1 (4535765_00341), gltX_2 (4535765_03158).
- L-Serine => L-Seryl-tRNA(Sec). ATP + L-Serine + tRNA(Sec) <=> AMP + Diphosphate + L-Seryl-tRNA(Sec) (R08218, EC 6.1.1.11). Catalysed by seryl-tRNA synthetase: serS.
- L-Seryl-tRNA(Sec) => L-Selenocysteinyl-tRNA(Sec). L-Seryl-tRNA(Sec) + Selenophosphoric acid <=> L-Selenocysteinyl-tRNA(Sec) + Orthophosphate (R08219, EC 2.9.1.1). Catalysed by L-seryl-tRNA(Ser) seleniumtransferase: selA (4535765_01780).

Other genes on the map:
- 4535765_00813: tRNA-Asp [K14221]
- 4535765_03635: tRNA-Trp [K14235]
